MapMan bin: RNA processing > pre-mRNA splicing > U2-type-intron-specific major spliceosome > U4/U6 U5 small nuclear ribonucleoprotein particle (snRNP)
Species: Setaria viridis
Database: MapMan bin assignment (PLAZA 5.0)
Identifier: 16.2.1.5
Parent bin: RNA processing > pre-mRNA splicing > U2-type-intron-specific major spliceosome
Child terms with annotated genes: RNA processing > pre-mRNA splicing > U2-type-intron-specific major spliceosome > U4/U6 U5 small nuclear ribonucleoprotein particle (snRNP) > protein factor (snRNP27) (1); RNA processing > pre-mRNA splicing > U2-type-intron-specific major spliceosome > U4/U6 U5 small nuclear ribonucleoprotein particle (snRNP) > protein factor (SNU23) (1); RNA processing > pre-mRNA splicing > U2-type-intron-specific major spliceosome > U4/U6 U5 small nuclear ribonucleoprotein particle (snRNP) > protein factor (PRPF3) (1); RNA processing > pre-mRNA splicing > U2-type-intron-specific major spliceosome > U4/U6 U5 small nuclear ribonucleoprotein particle (snRNP) > protein factor (USP39) (1)

RNA processing > pre-mRNA splicing > U2-type-intron-specific major spliceosome > U4/U6 U5 small nuclear ribonucleoprotein particle (snRNP) > protein factor (snRNP27) (1):
LOC117850378

RNA processing > pre-mRNA splicing > U2-type-intron-specific major spliceosome > U4/U6 U5 small nuclear ribonucleoprotein particle (snRNP) > protein factor (SNU23) (1):
LOC117847741

RNA processing > pre-mRNA splicing > U2-type-intron-specific major spliceosome > U4/U6 U5 small nuclear ribonucleoprotein particle (snRNP) > protein factor (PRPF3) (1):
- LOC117843774 (protein RDM16)

RNA processing > pre-mRNA splicing > U2-type-intron-specific major spliceosome > U4/U6 U5 small nuclear ribonucleoprotein particle (snRNP) > protein factor (USP39) (1):
LOC117851526
